AGORA2 Escherichia coli ERR2221398: Tryptophan metabolism
Organism: Escherichia coli ERR2221398
11 reactions and 9 genes.

reaction | equation | compartment | EC | gene rule | PMID
ACACT1r: Acetyl Coenzyme A C-Acetyltransferase | 2 Acetyl-CoA <-> Acetoacetyl-CoA + CoA | cytosol | 2.3.1.9 | (ERR2221398.contigs.RAST.CDS.528 or ERR2221398.contigs.RAST.CDS.4270 or ERR2221398.contigs.RAST.CDS.4148) or (ERR2221398.contigs.RAST.CDS.528 or ERR2221398.contigs.RAST.CDS.3240 or ERR2221398.contigs.RAST.CDS.4148 or ERR2221398.contigs.RAST.CDS.4270) | -
ANS: anthranilate synthase | chorismate + L-glutamine -> anthranilate + L-glutamate + H+ + Pyruvate | cytosol | 4.1.3.27 | ERR2221398.contigs.RAST.CDS.1345 and ERR2221398.contigs.RAST.CDS.1346 | -
ANPRT: anthranilate phosphoribosyltransferase | anthranilate + 5-Phospho-alpha-D-ribose 1-diphosphate -> Diphosphate + N-(5-Phospho-D-ribosyl)anthranilate | cytosol | 2.4.2.18 | ERR2221398.contigs.RAST.CDS.1346 | -
PRAI: phosphoribosylanthranilate isomerase | N-(5-Phospho-D-ribosyl)anthranilate <-> 1-(2-Carboxyphenylamino)-1-deoxy-D-ribulose 5-phosphate | cytosol | 5.3.1.24 | ERR2221398.contigs.RAST.CDS.1347 | -
IGPS: indole-3-glycerol-phosphate synthase | 1-(2-Carboxyphenylamino)-1-deoxy-D-ribulose 5-phosphate + H+ -> C-(3-Indolyl)-glycerol 3-phosphate + CO2 + H2O | cytosol | 4.1.1.48 | ERR2221398.contigs.RAST.CDS.1347 | -
TRPS1: tryptophan synthase (indoleglycerol phosphate) | C-(3-Indolyl)-glycerol 3-phosphate + L-serine -> Glyceraldehyde 3-phosphate + H2O + L-tryptophan | cytosol | 4.2.1.20 | ERR2221398.contigs.RAST.CDS.1349 and ERR2221398.contigs.RAST.CDS.1348 | -
TRPS3r: (1S,2R)-1-C-(indol-3-yl)glycerol 3-phosphate | C-(3-Indolyl)-glycerol 3-phosphate <-> Glyceraldehyde 3-phosphate + Indole | cytosol | 4.2.1.20 | ERR2221398.contigs.RAST.CDS.1349 and ERR2221398.contigs.RAST.CDS.1348 | -
TRPS2: tryptophan synthase (indole) | Indole + L-serine -> H2O + L-tryptophan | cytosol | 4.2.1.122, 4.2.1.20 | ERR2221398.contigs.RAST.CDS.1349 and ERR2221398.contigs.RAST.CDS.1348 | -
L_TRPCOO: Tryptophan 2-monooxygenase | O2 + L-tryptophan -> CO2 + H2O + Indole-3-acetamide | cytosol | 1.13.12.3 | - | -
TRPAS2i: Tryptophanase (L-tryptophan) irreversible | H2O + L-tryptophan -> Indole + Ammonium + Pyruvate | cytosol | - | - | -
ANS2: anthranilate synthase 2 | chorismate + Ammonium -> anthranilate + H2O + H+ + Pyruvate | cytosol | 4.1.3.27 | ERR2221398.contigs.RAST.CDS.1346 and ERR2221398.contigs.RAST.CDS.1345 | -

Genes: ERR2221398.contigs.RAST.CDS.528, ERR2221398.contigs.RAST.CDS.4270, ERR2221398.contigs.RAST.CDS.4148, ERR2221398.contigs.RAST.CDS.3240, ERR2221398.contigs.RAST.CDS.1346, ERR2221398.contigs.RAST.CDS.1345, ERR2221398.contigs.RAST.CDS.1347, ERR2221398.contigs.RAST.CDS.1349, ERR2221398.contigs.RAST.CDS.1348